Pathway: Glyoxylate and dicarboxylate metabolism - Baekduia soli
KEGG pathway bsol00630
Organism: Baekduia soli (Prokaryotes > Bacteria > Actinomycetota > Baekduia)
The steps and any description are KEGG's general ones. This genome's genes are matched to them by orthology.
Class: Metabolism > Carbohydrate metabolism

## Ethylmalonyl pathway (module M00373, partly present)
Step 1: Acetyl-CoA => Acetoacetyl-CoA. 2 Acetyl-CoA <=> CoA + Acetoacetyl-CoA (R00238, EC 2.3.1.9). Catalysed by acetyl-CoA C-acetyltransferase: FSW04_08705, FSW04_01710, FSW04_09010, FSW04_23475, FSW04_01990, FSW04_02150, FSW04_02155.
Step 2: Acetoacetyl-CoA => (R)-3-Hydroxybutanoyl-CoA. Reaction R01977. No gene is listed for this step.
Step 3: (R)-3-Hydroxybutanoyl-CoA => Crotonoyl-CoA. (R)-3-Hydroxybutanoyl-CoA <=> Crotonoyl-CoA + H2O (R03027, EC 4.2.1.55). Catalysed by 3-hydroxybutyryl-CoA dehydratase: FSW04_11295, FSW04_11415.
Step 4: Crotonoyl-CoA => (2S)-Ethylmalonyl-CoA. (2S)-Ethylmalonyl-CoA + NADP+ <=> Crotonoyl-CoA + CO2 + NADPH + H+ (R09291, EC 1.3.1.85). Catalysed by crotonyl-CoA carboxylase/reductase: ccrA (FSW04_11630).
Step 5: (2S)-Ethylmalonyl-CoA <=> (2R)-Ethylmalonyl-CoA (R09979, EC 5.1.99.1). Catalysed by methylmalonyl-CoA/ethylmalonyl-CoA epimerase: FSW04_25240, mce (FSW04_03150), FSW04_25115.
Step 6: (2R)-Ethylmalonyl-CoA <=> (2S)-Methylsuccinyl-CoA (R09292, EC 5.4.99.63). Catalysed by ethylmalonyl-CoA mutase: FSW04_11595.
Step 7: (2S)-Methylsuccinyl-CoA => 2-Methylfumaryl-CoA. Reaction R09293. No gene is listed for this step.
Step 8: 2-Methylfumaryl-CoA => L-erythro-3-Methylmalyl-CoA. Reaction R05076. No gene is listed for this step.
Step 9: L-erythro-3-Methylmalyl-CoA => Propanoyl-CoA + Glyoxylate. Propanoyl-CoA + Glyoxylate <=> L-erythro-3-Methylmalyl-CoA (R00934, EC 4.1.3.24). Catalysed by malyl-CoA/(S)-citramalyl-CoA lyase: FSW04_11520.
Step 10: Glyoxylate <=> L-Malyl-CoA. L-Malyl-CoA <=> Acetyl-CoA + Glyoxylate (R00473, EC 4.1.3.24). Catalysed by malyl-CoA/(S)-citramalyl-CoA lyase: FSW04_11520.
Step 11: L-Malyl-CoA => (S)-Malate. L-Malyl-CoA + H2O <=> (S)-Malate + CoA (R10612, EC 3.1.2.30). Catalysed by (3S)-malyl-CoA thioesterase: FSW04_20430.
Step 12: From the product of step 9: Propanoyl-CoA => (S)-Methylmalonyl-CoA. ATP + Propanoyl-CoA + HCO3- <=> ADP + Orthophosphate + (S)-Methylmalonyl-CoA (R01859, EC 6.4.1.3). Catalysed by acetyl-CoA/propionyl-CoA/long-chain acyl-CoA carboxylase, biotin carboxylase, biotin carboxyl carrier protein: FSW04_01070.
Step 13: (S)-Methylmalonyl-CoA => (R)-Methylmalonyl-CoA. (R)-Methylmalonyl-CoA <=> (S)-Methylmalonyl-CoA (R02765, EC 5.1.99.1). Catalysed by methylmalonyl-CoA/ethylmalonyl-CoA epimerase: FSW04_25240, mce, FSW04_25115.
Step 14: (R)-Methylmalonyl-CoA <=> Succinyl-CoA (R00833, EC 5.4.99.2). Catalysed by methylmalonyl-CoA mutase, N-terminal domain: FSW04_02320, FSW04_00960, FSW04_24130; methylmalonyl-CoA mutase, C-terminal domain: FSW04_09050, FSW04_02330.

## Glyoxylate cycle (module M00012, partly present)
Step 1: Acetyl-CoA + Oxaloacetate <=> Citrate. Citrate + CoA <=> Acetyl-CoA + H2O + Oxaloacetate (R00351, EC 2.3.3.1). Catalysed by citrate synthase: FSW04_02720, FSW04_05815.
Step 2: Citrate <=> cis-Aconitate. Citrate <=> cis-Aconitate + H2O (R01325, EC 4.2.1.3). Catalysed by aconitate hydratase: FSW04_05515.
Step 3: cis-Aconitate <=> Isocitrate. Isocitrate <=> cis-Aconitate + H2O (R01900, EC 4.2.1.3). Catalysed by aconitate hydratase: FSW04_05515.
Step 4: Isocitrate => Glyoxylate. Reaction R00479. No gene is listed for this step.
Step 5: Acetyl-CoA + Glyoxylate => (S)-Malate. (S)-Malate + CoA <=> Acetyl-CoA + H2O + Glyoxylate (R00472, EC 2.3.3.9). Catalysed by malate synthase: aceB (FSW04_07195). Alternatively: Reaction R00473 (FSW04_11520), as in step 10 of module M00373. Then: Reaction R10612 (FSW04_20430), as in step 11 of module M00373.
Step 6: (S)-Malate <=> Oxaloacetate. (S)-Malate + NAD+ <=> Oxaloacetate + NADH + H+ (R00342, EC 1.1.1.37). Catalysed by malate dehydrogenase: FSW04_07655.

## Further reactions
* 2-Phosphoglycolate => Glycolate. 2-Phosphoglycolate + H2O <=> Glycolate + Orthophosphate (R01334, EC 3.1.3.18). Catalysed by phosphoglycolate phosphatase: FSW04_20755, FSW04_05540.
* Glycolate + Oxygen <=> Glyoxylate + Hydrogen peroxide (R00475, EC 1.1.3.15). Catalysed by glycolate dehydrogenase FAD-linked subunit: FSW04_07210, FSW04_17985, FSW04_07260; glycolate dehydrogenase iron-sulfur subunit: FSW04_07200.
* Hydrogen peroxide => Oxygen. 2 Hydrogen peroxide <=> Oxygen + 2 H2O (R00009, EC 1.11.1.6). Catalysed by catalase: FSW04_08695.
* Glycine => L-Serine. 5,10-Methylenetetrahydrofolate + Glycine + H2O <=> Tetrahydrofolate + L-Serine (R00945, EC 2.1.2.1). Catalysed by glycine hydroxymethyltransferase: FSW04_09105.
* Hydroxypyruvate => D-Glycerate. D-Glycerate + NAD+ <=> Hydroxypyruvate + NADH + H+ (R01388, EC 1.1.1.29). Catalysed by glycerate dehydrogenase: FSW04_07285.
* Glycine => Ammonia. Glycine + Tetrahydrofolate + NAD+ <=> 5,10-Methylenetetrahydrofolate + Ammonia + CO2 + NADH + H+ (R01221, EC 1.4.1.27). Catalysed by glycine cleavage system P protein (glycine dehydrogenase) subunit 1: FSW04_14215; glycine cleavage system P protein (glycine dehydrogenase) subunit 2: FSW04_14220; dihydrolipoyl dehydrogenase: lpdA (FSW04_07090), lpdA (FSW04_04665); glycine cleavage system T protein (aminomethyltransferase): gcvT (FSW04_14205); glycine cleavage system H protein: gcvH (FSW04_14210).
* L-threo-3-Methylaspartate => Mesaconate. L-threo-3-Methylaspartate <=> Mesaconate + Ammonia (R03696, EC 4.3.1.2). Catalysed by methylaspartate ammonia-lyase: FSW04_00285.
* Formate <=> CO2. Formate + NAD+ <=> H+ + CO2 + NADH (R00519, EC 1.17.1.9). Catalysed by formate dehydrogenase major subunit: FSW04_18295, FSW04_07390, FSW04_12415; formate dehydrogenase iron-sulfur subunit: FSW04_12410, FSW04_18290; formate dehydrogenase subunit gamma: FSW04_11115.
* Glycolate => Glyoxylate. Glycolate + Acceptor <=> Glyoxylate + Reduced acceptor (R00476, EC 1.1.99.14). Catalysed by glycolate dehydrogenase FAD-linked subunit: FSW04_07210, FSW04_17985, FSW04_07260; glycolate dehydrogenase iron-sulfur subunit: FSW04_07200.
* Glycolate <=> Glyoxylate. Glycolate + NAD+ <=> Glyoxylate + NADH + H+ (R00717, EC 1.1.1.29). Catalysed by glycerate dehydrogenase: FSW04_07285.
* L-Glutamate => L-Glutamine. ATP + L-Glutamate + Ammonia <=> ADP + Orthophosphate + L-Glutamine (R00253, EC 6.3.1.2). Catalysed by glutamine synthetase: FSW04_23125, FSW04_01355, FSW04_01410, FSW04_11005, FSW04_11065.
* D-Glycerate => 2-Phospho-D-glycerate. D-Glycerate + ATP <=> 2-Phospho-D-glycerate + ADP (R08572, EC 2.7.1.165). Catalysed by glycerate 2-kinase: FSW04_01165.
* Acetate => Acetyl-CoA. ATP + Acetate + CoA <=> AMP + Diphosphate + Acetyl-CoA (R00235, EC 6.2.1.1). Catalysed by acetyl-CoA synthetase: acs (FSW04_06020), FSW04_06030, acsA (FSW04_14870), FSW04_11095, FSW04_11395.
* N-Formylderivatives => Formate. Formamide + H2O <=> Formate + Ammonia (R00524, EC 3.5.1.49). Catalysed by formamidase: FSW04_13130, FSW04_12565.
* N-Formylderivatives => Formate. 10-Formyltetrahydrofolate + H2O <=> Formate + Tetrahydrofolate (R00944, EC 3.5.1.10). Catalysed by formyltetrahydrofolate deformylase: purU (FSW04_06535).
* N-Formylderivatives => Formate. L-Formylkynurenine + H2O <=> Formate + L-Kynurenine (R01959, EC 3.5.1.9). Catalysed by arylformamidase: FSW04_01735.
* meso-Tartaric acid <=> 2-Hydroxy-3-oxosuccinate. meso-Tartaric acid + NAD+ <=> 2-Hydroxy-3-oxosuccinate + NADH + H+ (R02545, EC 1.1.1.93). Catalysed by tartrate dehydrogenase/decarboxylase / D-malate dehydrogenase: FSW04_13135.
* (R,R)-Tartaric acid <=> 2-Hydroxy-3-oxosuccinate. (R,R)-Tartaric acid + NAD+ <=> 2-Hydroxy-3-oxosuccinate + NADH + H+ (R06180, EC 1.1.1.93). Catalysed by tartrate dehydrogenase/decarboxylase / D-malate dehydrogenase: FSW04_13135.

## Compounds on the reference map, across all species
Oxygen; CO2; Ammonia; Pyruvate; Acetyl-CoA; L-Glutamate; 2-Oxoglutarate; Hydrogen peroxide; Acetate; Oxaloacetate; Glycine; Succinate; Glyoxylate; Formate; L-Glutamine; L-Serine; Succinyl-CoA; Propanoyl-CoA; Glycerone phosphate; Butanoyl-CoA; (S)-Malate; Citrate; Glycolate; Hydroxypyruvate; 3-Phospho-D-glycerate; Oxalate; D-Glycerate; Glycolaldehyde; Isocitrate; Oxalyl-CoA; Acetoacetyl-CoA; cis-Aconitate; meso-Tartaric acid; 2-Phospho-D-glycerate; (S)-Methylmalonyl-CoA; Formyl-CoA; Crotonoyl-CoA; Pentanoyl-CoA; (R,R)-Tartaric acid; Dihydroxyfumarate; 2-Phosphoglycolate; 4-Hydroxy-2-oxoglutarate; 2-Hydroxy-3-oxopropanoate; D-Ribulose 1,5-bisphosphate; (R)-Methylmalonyl-CoA; Ethylene glycol; Mesaconate; 3-Ethylmalate; 3-Oxalomalate; 3-Propylmalate; Formyl phosphate; 2-Hydroxy-3-oxoadipate; 2-Hydroxy-3-oxosuccinate; trans-2,3-Epoxysuccinate; (R)-3-Hydroxybutanoyl-CoA; L-threo-3-Methylaspartate; L-Malyl-CoA; L-erythro-3-Methylmalyl-CoA; 2-Methylfumaryl-CoA; N-Formylderivatives; (2S)-Ethylmalonyl-CoA; (2S)-Methylsuccinyl-CoA; (2R)-Ethylmalonyl-CoA; D-Ribulose 1-phosphate

## Modules complete in this genome
* Glycine cleavage system (M00621)

## Related pathways
* Glycolysis / Gluconeogenesis; Citrate cycle (TCA cycle); Pentose phosphate pathway; Ascorbate and aldarate metabolism; Fatty acid degradation; Purine metabolism; Alanine, aspartate and glutamate metabolism; Glycine, serine and threonine metabolism; Pyruvate metabolism; Carbon fixation by Calvin cycle; Vitamin B6 metabolism; Nitrogen metabolism
